Mycolic acid biosynthesis in Isoptericola variabilis 225

Class: Lipid metabolism. Proteins placed by automatic annotation (unreviewed entries).

Member: enoyl-[acyl-carrier-protein] reductase (NADH) (EC 1.3.1.9). Genes: Isova_1381 (F6FT77)
  a 2,3-saturated acyl-[ACP] + NAD(+) = a (2E)-enoyl-[ACP] + NADH + H(+) [RHEA:10240]
